One subsystem of EMBL GEMs Campylobacter mucosalis DSM 21682, a genome-scale metabolic model of Campylobacter mucosalis DSM 21682: 17 reactions and 16 genes.
The model file names no subsystems; reactions are grouped by the subsystem or pathway that their identifiers have in BiGG, VMH, KEGG or MetaCyc, so a group may be only a fragment of its pathway.

reaction | equation | compartment | EC | gene rule | PMID
Arabinose-5-phosphate isomerase | D-Ribulose 5-phosphate <=> D-Arabinose 5-phosphate | cytosol | 5.3.1.13 | WP_034970150.1 | -
N-Acetylneuraminate lyase | N-Acetylneuraminate => N-Acetyl-D-mannosamine + Pyruvate | cytosol | 4.1.3.3 | - | -
N-acetyl-D-mannosamine kinase | N-Acetyl-D-mannosamine + ATP => N-Acetyl-D-mannosamine 6-phosphate + ADP + H+ | cytosol | 2.7.1.60 | - | -
N-acetylmannosamine 6-phosphate epimerase | N-Acetyl-D-mannosamine 6-phosphate <=> N-Acetyl-D-glucosamine 6-phosphate | cytosol | 5.1.3.9 | - | -
Alcohol dehydrogenase (glycerol) | D-Glyceraldehyde + H+ + NADH <=> Glycerol + NAD+ | cytosol | 1.1.1.72 | - | -
Allantoate amidohydrolase | Allantoate + 2 H+ + 2 H2O => CO2 + 2 Ammonium + (-)-Ureidoglycolate | cytosol | 3.5.3.9 | WP_034968476.1 | -
3,5-cyclic-nucleotide phosphodiesterase | H2O + Cyclic diguanosine monophosphate => H+ + 5-Phosphoguanylyl(3->5)guanosine | cytosol | - | WP_034968153.1 or WP_034969070.1 or WP_051654867.1 or WP_082198610.1 | -
Glycerol-3-phosphate dehydrogenase (NADP) | Glycerol 3-phosphate + NADP+ <=> Dihydroxyacetone phosphate + H+ + NADPH | cytosol | 1.1.1.94 | WP_034967148.1 | -
Phosphoglycolate phosphatase | 2-Phosphoglycolate + H2O => Glycolate + Phosphate | cytosol | 3.1.3.18 | WP_034967535.1 or WP_034969507.1 | -
Phosphomannomutase | D-Mannose 1-phosphate <=> D-Mannose 6-phosphate | cytosol | 5.4.2.8 | WP_034968972.1 or WP_034969611.1 | -
Mannose-6-phosphate isomerase | D-Mannose 6-phosphate <=> D-Fructose 6-phosphate | cytosol | 5.3.1.8 | WP_034968972.1 | -
Pyruvate synthase | 2-Oxobutanoate + CoA + Ferredoxin (oxidized form 4:2) <=> CO2 + H+ + Propanoyl-CoA + Ferredoxin (reduced form 4:2) | cytosol | - | - | -
Phosphate acetyltransferase | Phosphate + Propanoyl-CoA => CoA + Propanoyl phosphate | cytosol | 2.3.1.8 | WP_034967091.1 | -
Propionate kinase | ADP + Propanoyl phosphate <=> ATP + Propionate (n-C3:0) | cytosol | 2.7.2.15 | WP_034967094.1 | -
Acetate-CoA ligase (ADP-forming) | ATP + CoA + Propionate (n-C3:0) => ADP + Phosphate + Propanoyl-CoA | cytosol | 6.2.1.13 | - | -
L(+)-tartrate dehydratase | L-tartrate => H2O + Oxaloacetate | cytosol | 4.2.1.32 | WP_034968575.1 and WP_034968578.1 | -
UDPglucose 4-epimerase | UDPglucose <=> UDPgalactose | cytosol | 5.1.3.2 | WP_034969001.1 | -

Genes: WP_034970150.1, WP_034968476.1, WP_034968153.1, WP_034969070.1, WP_051654867.1, WP_082198610.1, WP_034967148.1, WP_034968972.1, WP_034967535.1, WP_034969507.1, WP_034969611.1, WP_034967094.1, WP_034967091.1, WP_034968575.1, WP_034968578.1, WP_034969001.1

Subsystem: Alternate Carbon Metabolism